Pathway: Flagellar assembly - Candidatus Symbiobacter mobilis
KEGG pathway cbx02040
Organism: Candidatus Symbiobacter mobilis (Prokaryotes > Bacteria > Betaproteobacteria > Symbiobacter)
Genes are placed on KEGG's reference pathway by orthology. The organism may not use every step.
Class: Cellular Processes > Cell motility

[Genes]
  fliE (Cenrod_2312): flagellar hook-basal body complex protein FliE [K02408]
  fliF (Cenrod_2311): flagellar M-ring protein FliF [K02409]
  fliG (Cenrod_2310): flagellar motor switch protein FliG [K02410]
  fliH (Cenrod_2309): flagellar assembly protein FliH [K02411]
  fliI (Cenrod_2308): flagellum-specific ATP synthase [K02412; EC 7.4.2.8]
  fliJ (Cenrod_2307): flagellar protein FliJ [K02413]
  fliK (Cenrod_2306): flagellar hook-length control protein FliK [K02414]
  fliL (Cenrod_2305): flagellar protein FliL [K02415]
  fliM (Cenrod_2304): flagellar motor switch protein FliM [K02416]
  fliNY (Cenrod_2303): flagellar motor switch protein FliNY [K02417]
  fliOZ (Cenrod_2302): flagellar protein FliOZ [K02418]
  fliP (Cenrod_2301): flagellar biosynthetic protein FliP [K02419]
  fliQ (Cenrod_2300): flagellar biosynthetic protein FliQ [K02420]
  fliR (Cenrod_2299): flagellar biosynthetic protein FliR [K02421]
  flhA (Cenrod_1302): flagellar biosynthesis protein FlhA [K02400]
  flhB (Cenrod_1301): flagellar biosynthetic protein FlhB [K02401]
  flgA (Cenrod_1314): flagella basal body P-ring formation protein FlgA [K02386]
  flgB (Cenrod_1315): flagellar basal body rod protein FlgB [K02387]
  flgC (Cenrod_1316): flagellar basal body rod protein FlgC [K02388]
  flgD (Cenrod_1317): flagellar basal body rod modification protein FlgD [K02389]
  flgE (Cenrod_1318): flagellar hook protein FlgE [K02390]
  flgF (Cenrod_1319): flagellar basal body rod protein FlgF [K02391]
  flgG (Cenrod_1320): flagellar basal body rod protein FlgG [K02392]
  flgH (Cenrod_1321): flagellar L-ring protein precursor FlgH [K02393]
  flgI (Cenrod_1322): flagellar P-ring protein precursor FlgI [K02394]
  flgJ (Cenrod_1323): flagellar protein FlgJ [K02395]
  flgK (Cenrod_1324): flagellar hook-associated protein 1 [K02396]
  flgL (Cenrod_1325): flagellar hook-associated protein 3 [K02397]
  fliC-1 (Cenrod_1395): flagellin protein FliC [K02406]
  fliC-2 (Cenrod_1396): flagellin protein FliC [K02406]
  fliD (Cenrod_1394): flagellar hook-associated protein 2 [K02407]
  fliS-1 (Cenrod_1391): flagellin protein FliS [K02422]
  fliS-2 (Cenrod_1392): flagellin protein FliS [K02422]
  fliT (Cenrod_2125): flagellar protein FliT [K02423]
  motA (Cenrod_1297): chemotaxis protein MotA [K02556]
  motB (Cenrod_1298): chemotaxis protein MotB [K02557]
  flgM (Cenrod_1313): flagellin synthesis negative regulator FlgM [K02398]
  rpoD (Cenrod_1117): RNA polymerase primary sigma factor [K03086]
  flhD (Cenrod_0323): flagellar transcriptional activator FlhD [K02403]
  flhC (Cenrod_0324): flagellar transcriptional activator FlhC [K02402]
  rpoN (Cenrod_0793): RNA polymerase sigma-54 factor [K03092]
  fliA (Cenrod_1305): RNA polymerase sigma factor FliA [K02405]
